Selenocysteinyl-tRNA(Sec) biosynthesis in Sutterella parvirubra YIT 11816

Class: Aminoacyl-tRNA biosynthesis. Proteins placed by automatic annotation (unreviewed entries).

Sub-pathway: L-seryl-tRNA(Sec) from L-serine and tRNA(Sec)
Step 1 of 1: serine--tRNA ligase (EC 6.1.1.11). Genes: serS (HMPREF9440_01804, H3KGC5)
  tRNA(Ser) + L-serine + ATP = L-seryl-tRNA(Ser) + AMP + diphosphate + H(+) [RHEA:12292]
  tRNA(Sec) + L-serine + ATP = L-seryl-tRNA(Sec) + AMP + diphosphate + H(+) [RHEA:42580]
